Hypericibacter-adhaerens (paromita98/RECONSTRUCTION-OF-GENOME-SCALE-METABOLIC-MODEL): dimethyl sulfide biosynthesis from methionine
Organism: Hypericibacter adhaerens
4 reactions and 9 genes.

1. L-methionine methanethiol-lyase (deaminating;2-oxobutanoate-forming), EC 4.4.1.11
   H2O + L-Methionine -> NH3 + MTTL + 2-Oxobutyrate  (cytosol)
   Genes: NZ_CP042582_1_2001709_2000567 or NZ_CP042582_1_2053017_2051752 or NZ_CP042582_1_2345528_2344353 or NZ_CP042582_1_3045948_3047219 or NZ_CP042582_1_3414638_3413553 or NZ_CP042582_1_4412798_4411539 or NZ_CP042582_1_4787369_4786146 or NZ_CP042582_1_4916382_4915234
   KEGG R00654; MetaNetX MNXR101474

2. Selenomethionine methanethiol-lyase (deaminating), EC 4.4.1.11
   H2O + Selenomethionine <-> NH3 + 2-Oxobutyrate + Methaneselenol  (cytosol)
   Genes: NZ_CP042582_1_2001682_2000567 or NZ_CP042582_1_2053017_2051752 or NZ_CP042582_1_2345528_2344353 or NZ_CP042582_1_3045948_3047219 or NZ_CP042582_1_3414638_3413553 or NZ_CP042582_1_4412798_4411539 or NZ_CP042582_1_4787369_4786146 or NZ_CP042582_1_4916382_4915234
   KEGG R04770; MetaNetX MNXR109104

3. L-methionine methanethiol-lyase, EC 4.4.1.11
   L-Methionine <-> MTTL + 2-Aminobut-2-enoate  (cytosol)
   Genes: NZ_CP042582_1_2001709_2000567 or NZ_CP042582_1_2053017_2051752 or NZ_CP042582_1_2345528_2344353 or NZ_CP042582_1_3045948_3047219 or NZ_CP042582_1_3414638_3413553 or NZ_CP042582_1_4412798_4411539 or NZ_CP042582_1_4787369_4786146 or NZ_CP042582_1_4916382_4915234
   KEGG R08635; MetaNetX MNXR112155

4. 2-Aminobut-2-enoate aminohydrolase (spontaneous), EC 4.4.1.2
   H2O + 2-Aminobut-2-enoate -> NH3 + 2-Oxobutyrate  (cytosol)
   Genes: NZ_CP042582_1_2001682_2000567 or NZ_CP042582_1_2053017_2051752 or NZ_CP042582_1_2345528_2344353 or NZ_CP042582_1_3045948_3047219 or NZ_CP042582_1_3414638_3413553 or NZ_CP042582_1_4412798_4411539 or NZ_CP042582_1_4787369_4786146 or NZ_CP042582_1_4916382_4915234
   KEGG R08637; MetaNetX MNXR112157

Genes: NZ_CP042582_1_2001709_2000567, NZ_CP042582_1_2053017_2051752, NZ_CP042582_1_2345528_2344353, NZ_CP042582_1_3045948_3047219, NZ_CP042582_1_3414638_3413553, NZ_CP042582_1_4412798_4411539, NZ_CP042582_1_4787369_4786146, NZ_CP042582_1_4916382_4915234, NZ_CP042582_1_2001682_2000567